Clusters of the STRING functional association network
Organism: Vibrio scophthalmi
Each line gives the genes, then the name.

cpoB, pal, tolB, tolR, tolQ -> Mixed, incl. Bacteriocin transport, and Protein domain specific binding
lolA, ANS85128.1, lolD, ANS85130.1, ANS88037.1 -> Lipoprotein transport
ANS84588.1, ANS84589.1, ANS86305.1, degP, hhoB -> Peptidase S1C, and Sulfite exporter TauE/SafE
hslO, ANS84104.1, ANS84105.1, ANS84106.1, ANS84107.1, ANS84108.1, ANS84109.1, ANS84110.1, ANS84111.1, ANS84112.1, ANS84113.1, ANS84114.1, ANS84115.1, ANS84116.1, ANS84253.1, ANS84254.1, ANS84255.1, ANS84256.1, ANS84257.1, ANS84374.1, ANS84375.1, ANS84384.1, ANS84385.1, ANS84386.1, ANS84387.1, ANS84388.1, ANS84389.1, ANS84390.1, ANS84391.1, ANS84392.1, ANS84393.1, ANS84394.1, ANS84395.1, ANS84396.1, ANS84397.1, ANS84398.1, ANS84399.1, ANS84400.1, ANS84401.1, ANS84402.1, ANS84883.1, ANS85087.1, ANS85088.1, ANS85089.1, ANS85090.1, ANS85091.1, ANS85391.1, ANS86164.1, ANS86165.1, ANS86166.1, ANS86167.1, ANS86168.1, ANS86169.1, ANS86170.1, ANS86502.1, ANS86503.1, ANS86504.1, gspO, ANS86681.1 -> Mixed, incl. Protein transport across the cell outer membrane, and Pilus organization
hslO, ANS84104.1, ANS84105.1, ANS84106.1, ANS84107.1, ANS84108.1, ANS84109.1, ANS84110.1, ANS84111.1, ANS84112.1, ANS84113.1, ANS84114.1, ANS84115.1, ANS84116.1, ANS84253.1, ANS84254.1, ANS84255.1, ANS84256.1, ANS84257.1, ANS84374.1, ANS84375.1, ANS84384.1, ANS84385.1, ANS84386.1, ANS84387.1, ANS84388.1, ANS84389.1, ANS84390.1, ANS84391.1, ANS84392.1, ANS84393.1, ANS84394.1, ANS84395.1, ANS84396.1, ANS84397.1, ANS84398.1, ANS84399.1, ANS84400.1, ANS84401.1, ANS84402.1, ANS84883.1, ANS85087.1, ANS85088.1, ANS85089.1, ANS85090.1, ANS85091.1, ANS85391.1, ANS86502.1, ANS86503.1, ANS86504.1, gspO, ANS86681.1 -> Mixed, incl. Protein transport across the cell outer membrane, and Pilus organization
ANS84384.1, ANS84385.1, ANS84386.1, ANS84387.1, ANS84388.1, ANS84389.1, ANS84390.1, ANS84391.1, ANS84392.1, ANS84393.1, ANS84394.1, ANS84395.1, ANS84396.1, ANS84397.1, ANS84398.1, ANS84399.1, ANS84400.1, ANS84401.1, ANS84402.1, ANS84883.1, ANS85087.1, ANS85088.1, ANS85089.1, ANS85090.1, ANS85091.1, ANS86681.1 -> Mixed, incl. Prokaryotic N-terminal methylation motif, and Domain of unknown function DUF6701
ANS84384.1, ANS84385.1, ANS84386.1, ANS84387.1, ANS84388.1, ANS84389.1, ANS84390.1, ANS84395.1, ANS84396.1, ANS84398.1, ANS84399.1, ANS84400.1, ANS84401.1, ANS84402.1, ANS84883.1, ANS86681.1 -> Mixed, incl. Prokaryotic N-terminal methylation motif, and Pilus assembly protein, PilO
ANS84384.1, ANS84385.1, ANS84386.1, ANS84387.1, ANS84388.1, ANS84389.1, ANS84390.1, ANS84396.1, ANS84883.1, ANS86681.1 -> Mixed, incl. Prokaryotic N-terminal methylation motif, and Pilus assembly protein, PilO
rimP, nusA, infB, rbfA, truB -> K homology domain-like, alpha/beta, and PUA domain superfamily
ANS84384.1, ANS84385.1, ANS84387.1, ANS84388.1, ANS84389.1 -> Mixed, incl. Pilus assembly protein, PilO, and Secretin/TonB, short N-terminal domain
ANS84395.1, ANS84398.1, ANS84399.1, ANS84400.1, ANS84401.1, ANS84402.1 -> Domain of unknown function DUF6701, and Prokaryotic N-terminal methylation motif
ANS84397.1, ANS85087.1, ANS85088.1, ANS85089.1, ANS85090.1, ANS85091.1 -> GEVED domain, and Prokaryotic N-terminal methylation site
hslO, ANS84104.1, ANS84105.1, ANS84106.1, ANS84107.1, ANS84108.1, ANS84109.1, ANS84110.1, ANS84111.1, ANS84112.1, ANS84113.1, ANS84114.1, ANS84115.1, ANS84116.1, ANS84253.1, ANS84254.1, ANS84255.1, ANS84256.1, ANS84257.1, ANS84374.1, ANS84375.1, ANS85391.1, ANS86502.1, ANS86503.1, ANS86504.1, gspO -> Mixed, incl. Type II protein secretion system complex, and Type II/IV secretion system protein
ANS84105.1, ANS84106.1, ANS84107.1, ANS84108.1, ANS84109.1, ANS84110.1, ANS84111.1, ANS84112.1, ANS84113.1, ANS84114.1, ANS84115.1, ANS84116.1 -> Type II protein secretion system complex, and NolW-like
ANS84110.1, ANS84111.1, ANS84112.1, ANS84113.1, ANS84114.1, ANS84115.1, ANS84116.1 -> Type II protein secretion system complex
ANS84253.1, ANS84254.1, ANS84255.1, ANS84256.1, ANS84257.1, ANS84374.1, ANS84375.1, ANS85391.1, ANS86502.1, ANS86503.1, ANS86504.1, gspO -> Mixed, incl. Type IV pilus-dependent motility, and Pilus
ANS84253.1, ANS84254.1, ANS84255.1, ANS84256.1, ANS84257.1 -> Pilus, and Type IV pilus assembly
ANS84374.1, ANS84375.1, ANS86502.1, ANS86503.1, ANS86504.1, gspO -> Type II/IV secretion system protein, and Type IV leader peptidase family
ANS86166.1, ANS86167.1, ANS86168.1, ANS86169.1, ANS86170.1 -> Prokaryotic N-terminal methylation site
ANS84049.1, ANS84057.1, ANS84065.1, ANS84079.1, ANS84125.1, ANS84961.1, ANS85132.1, rsmI, lpoA, ANS86328.1, gmhA-2, ANS86330.1, yfiC -> Mixed, incl. Subunit ChlI of Mg-chelatase, and Horizontal gene transfer
ANS84049.1, ANS84057.1, ANS84065.1, ANS84079.1, ANS84125.1, ANS85132.1 -> Subunit ChlI of Mg-chelatase, and Horizontal gene transfer
rsmI, lpoA, ANS86328.1, gmhA-2, ANS86330.1, yfiC -> Mixed, incl. GmhA/DiaA, and BON domain
dusC, ANS84976.1, ANS84977.1, ANS84979.1, ANS84981.1, ANS84982.1, ANS84983.1 -> Mixed, incl. Regulation of DNA repair, and Maltose acetyltransferase
rpoH, greB, rpoZ, rpoA, ANS84480.1, greA, rpoD, rpoC, rpoB, nusG -> RNA polymerase, and Regulation of DNA-templated transcription, elongation
ubiA, ubiC, ANS83862.1, hemC, hemD, hemX, ANS83897.1, ubiD, ANS83948.1, hemN, hemB, tatC, tatB, tatA, ubiB-2, ANS83964.1, ubiE, ANS83966.1, ANS83967.1, hemG, cpoX, cobA, hemL, ubiF, hemH, wrbA, cobA-2, ANS85371.1, cobU, cobS, cobP, cobC, ANS85376.1, cysG, ANS85516.1, ubiG, nqo1, cbiB, ubiI, ubiH, ANS86422.1, ubiX, hemE, menA, ANS87297.1, cobQ -> Porphyrin and chlorophyll metabolism, and Ubiquinone metabolic process
hemC, hemD, hemX, ANS83897.1, hemN, hemB, hemG, cpoX, cobA, hemL, hemH, cobA-2, ANS85371.1, cobU, cobS, cobP, cobC, ANS85376.1, cysG, cbiB, hemE, ANS87297.1, cobQ -> Porphyrin and chlorophyll metabolism
hemC, hemD, hemX, ANS83897.1, hemN, hemB, hemG, cpoX, cobA, hemL, hemH, cysG, hemE, ANS87297.1 -> Heme metabolic process
hemC, hemD, cobA, cysG, hemE, ANS87297.1 -> Siroheme metabolic process, and Protoporphyrinogen IX metabolic process
cobA-2, cobU, cobS, cobP, cobC, cbiB, cobQ -> Cobalamin metabolic process
ubiA, ubiC, ANS83862.1, ubiD, ANS83948.1, tatC, tatB, tatA, ubiB-2, ANS83964.1, ubiE, ANS83966.1, ANS83967.1, ubiF, wrbA, ANS85516.1, ubiG, nqo1, ubiI, ubiH, ANS86422.1, ubiX, menA -> Ubiquinone metabolic process, and TAT protein transport complex
rpoZ, rpoA, rpoD, rpoC, rpoB -> RNA polymerase
ubiA, ubiC, ubiD, ANS83948.1, ANS83964.1, ubiF, ANS85516.1, ubiG, ubiI, ubiH, ubiX -> Ubiquinone metabolic process
ANS83948.1, ANS83964.1, ubiF, ubiG, ubiI, ubiH -> FAD-binding domain, and SCP2 sterol-binding domain
tatC, tatB, tatA, ubiB-2, ANS83966.1, ANS83967.1 -> TAT protein transport complex, and ABC1 atypical kinase-like domain
ANS84338.1, ANS84378.1, ANS84433.1, ANS84434.1, ANS84560.1, ANS84561.1, ANS84565.1, ANS84566.1, ANS84725.1, yteR, ANS84923.1, menF, menD, menH, menB, menC, menE, nhaB, ANS85142.1, ANS85299.1, pflA-2, ANS85581.1, ANS85667.1, ANS85791.1, dehH, ANS85986.1, ANS85987.1, ANS86086.1, ANS86157.1, ANS86158.1, ANS86222.1, grcA, ANS86528.1, ANS86558.1, ANS86559.1, nanM, nanM-2, ANS86863.1, ANS86864.1, ANS87069.1, ANS87083.1, gltS, ANS87329.1, clcA, ANS87512.1, ANS87609.1, ANS87610.1, ANS87611.1, menI, ANS87613.1, ANS87621.1, ANS87622.1, ANS87631.1, ANS87803.1, ANS87867.1, ANS88007.1 -> Mostly uncharacterized, incl. Menaquinone metabolic process, and Amino acid/polyamine transporter 2
ANS84338.1, ANS84378.1, ANS84433.1, ANS84434.1, ANS84560.1, ANS84561.1, ANS84565.1, ANS84566.1, ANS84725.1, yteR, ANS84923.1, nhaB, ANS85142.1, ANS85299.1, pflA-2, ANS85581.1, ANS85667.1, ANS85791.1, ANS85986.1, ANS85987.1, ANS86086.1, ANS86157.1, ANS86158.1, ANS86222.1, grcA, ANS86558.1, ANS86559.1, nanM, nanM-2, ANS86863.1, ANS86864.1, ANS87069.1, ANS87083.1, gltS, ANS87329.1, clcA, ANS87512.1, ANS87621.1, ANS87622.1, ANS87631.1, ANS87803.1, ANS87867.1, ANS88007.1 -> Mostly uncharacterized, incl. Amino acid/polyamine transporter 2, and Dicarboxylic acid transport
ANS84378.1, ANS84433.1, ANS84434.1, ANS84560.1, ANS84561.1, ANS84565.1, ANS84566.1, ANS84725.1, nhaB, ANS85299.1, pflA-2, ANS85581.1, ANS85667.1, ANS85791.1, ANS85986.1, ANS85987.1, ANS86086.1, ANS86157.1, ANS86158.1, grcA, ANS86863.1, ANS86864.1, ANS87083.1, ANS87512.1, ANS87621.1, ANS87622.1, ANS87631.1, ANS87803.1, ANS87867.1, ANS88007.1 -> Mixed, incl. Amino acid/polyamine transporter 2, and C4-dicarboxylate transport
ANS84378.1, ANS84433.1, ANS84434.1, ANS84725.1, nhaB, ANS85299.1, ANS85791.1, ANS86086.1, ANS86157.1, ANS86158.1, ANS87512.1, ANS87621.1, ANS87622.1, ANS87631.1, ANS87803.1, ANS87867.1, ANS88007.1 -> Mixed, incl. C4-dicarboxylate transport, and Aromatic amino acid transport
ANS84378.1, ANS84433.1, ANS84434.1, ANS84725.1, nhaB, ANS85299.1, ANS86086.1, ANS87512.1, ANS87622.1, ANS87631.1, ANS87867.1, ANS88007.1 -> Mixed, incl. Succinate transport, and Aromatic amino acid transport
ANS84433.1, ANS84434.1, ANS87512.1, ANS87622.1, ANS87631.1 -> Succinate transport, and Tryptophan/tyrosine permease family
